Organism: Lebetimonas natsushimae. Proteins placed by automatic annotation (unreviewed entries).

Member: UDP-N-acetylmuramate dehydrogenase (EC 1.3.1.98). Genes: murB (LNAT_P0277, A0A292Y872)
  UDP-N-acetyl-alpha-D-muramate + NADP(+) = UDP-N-acetyl-3-O-(1-carboxyvinyl)-alpha-D-glucosamine + NADPH + H(+) [RHEA:12248]
Member: glutamate racemase (EC 5.1.1.3). Genes: murI (LNAT_P0551, A0A292YCR4)
  L-glutamate = D-glutamate [RHEA:12813]
Member: UDP-N-acetylmuramoyl-L-alanine--D-glutamate ligase (EC 6.3.2.9). Genes: murD (LNAT_P0452, A0A292YAR1)
  UDP-N-acetyl-alpha-D-muramoyl-L-alanine + D-glutamate + ATP = UDP-N-acetyl-alpha-D-muramoyl-L-alanyl-D-glutamate + ADP + phosphate + H(+) [RHEA:16429]
Member: UDP-N-acetylglucosamine 1-carboxyvinyltransferase (EC 2.5.1.7). Genes: murA (LNAT_P1479, A0A292YHM0)
  phosphoenolpyruvate + UDP-N-acetyl-alpha-D-glucosamine = UDP-N-acetyl-3-O-(1-carboxyvinyl)-alpha-D-glucosamine + phosphate [RHEA:18681]
Member: UDP-N-acetylmuramate--L-alanine ligase (EC 6.3.2.8). Genes: LNAT_P1434 (A0A292YGI5)
  UDP-N-acetyl-alpha-D-muramate + L-alanine + ATP = UDP-N-acetyl-alpha-D-muramoyl-L-alanine + ADP + phosphate + H(+) [RHEA:23372]
Member: peptidoglycan glycosyltransferase (EC 2.4.99.28). Genes: LNAT_P1630 (A0A292YIL6)
  [GlcNAc-(1->4)-Mur2Ac(oyl-L-Ala-gamma-D-Glu-L-Lys-D-Ala-D-Ala)](n)-di-trans,octa-cis-undecaprenyl diphosphate + beta-D-GlcNAc-(1->4)-Mur2Ac(oyl-L-Ala-gamma-D-Glu-L-Lys-D-Ala-D-Ala)-di-trans,octa-cis-undecaprenyl diphosphate = [GlcNAc-(1->4)-Mur2Ac(oyl-L-Ala-gamma-D-Glu-L-Lys-D-Ala-D-Ala)](n+1)-di-trans,octa-cis-undecaprenyl diphosphate + di-trans,octa-cis-undecaprenyl diphosphate + H(+) [RHEA:23708]
Member: phospho-N-acetylmuramoyl-pentapeptide-transferase (EC 2.7.8.13). Genes: mraY (LNAT_P0454, A0A292YCD6)
  UDP-N-acetyl-alpha-D-muramoyl-L-alanyl-gamma-D-glutamyl-meso-2,6-diaminopimeloyl-D-alanyl-D-alanine + di-trans,octa-cis-undecaprenyl phosphate = di-trans,octa-cis-undecaprenyl diphospho-N-acetyl-alpha-D-muramoyl-L-alanyl-D-glutamyl-meso-2,6-diaminopimeloyl-D-alanyl-D-alanine + UMP [RHEA:28386]
Member: undecaprenyldiphospho-muramoylpentapeptide beta-N-acetylglucosaminyltransferase (EC 2.4.1.227). Genes: murG (LNAT_P0113, A0A292YAQ6)
  di-trans,octa-cis-undecaprenyl diphospho-N-acetyl-alpha-D-muramoyl-L-alanyl-D-glutamyl-meso-2,6-diaminopimeloyl-D-alanyl-D-alanine + UDP-N-acetyl-alpha-D-glucosamine = di-trans,octa-cis-undecaprenyl diphospho-[N-acetyl-alpha-D-glucosaminyl-(1->4)]-N-acetyl-alpha-D-muramoyl-L-alanyl-D-glutamyl-meso-2,6-diaminopimeloyl-D-alanyl-D-alanine + UDP + H(+) [RHEA:31227]
Other members. Genes: murJ (LNAT_P1557, A0A292YBB1), LNAT_P0990 (A0A292YEM8)

Pathway: peptidoglycan biosynthesis (cell wall biogenesis) in Lebetimonas natsushimae.
